MapMan bin: Protein homeostasis > proteolysis > metallopeptidase activities > aminopeptidase activities > M18-class aspartyl aminopeptidase (DAP)
Species: Glycine max
Database: MapMan bin assignment (PLAZA 5.0)
Identifier: 19.4.5.6.4
Parent bin: Protein homeostasis > proteolysis > metallopeptidase activities > aminopeptidase activities

Genes assigned to this bin (5):
- Glyma.10G203900
- Glyma.10G204001
- LOC100776903 (probable aspartyl aminopeptidase)
- LOC100781379 (probable aspartyl aminopeptidase)
- LOC100790595 (probable aspartyl aminopeptidase)
